# Peroxisome - Planktothrix rubescens
KEGG pathway prun04146
Organism: Planktothrix rubescens (Prokaryotes > Bacteria > Cyanobacteriota > Planktothrix)
Genes are placed on KEGG's reference pathway by orthology. The organism may not use every step.
Class: Cellular Processes > Transport and catabolism

Genes
AAE16 (PCC7821_03740): putative acyl-activating enzyme 16, chloroplastic [K01897; EC 6.2.1.3]
icd (PCC7821_01635): Isocitrate dehydrogenase [NADP] [K00031; EC 1.1.1.42]
sodB (PCC7821_01956): Superoxide dismutase [Fe] [K04564; EC 1.15.1.1]
